One subsystem of EMBL GEMs Corynebacterium lubricantis DSM 45231, a genome-scale metabolic model of Corynebacterium lubricantis DSM 45231: 34 reactions and 19 genes.
The model file names no subsystems; reactions are grouped by the subsystem or pathway that their identifiers have in BiGG, VMH, KEGG or MetaCyc, so a group may be only a fragment of its pathway.

reaction | equation | compartment | EC | gene rule | PMID
4 aminobutyrate reversible transport in via proton symport | 4-Aminobutanoate [extracellular space] + H+ [extracellular space] ⇌ 4-Aminobutanoate [cytosol] + H+ [cytosol] | several | - | WP_018295867.1 | -
Acetoacetate transport via proton symport | Acetoacetate [extracellular space] + H+ [extracellular space] ⇌ Acetoacetate [cytosol] + H+ [cytosol] | several | - | - | -
Acetaldehyde reversible transport | Acetaldehyde [extracellular space] ⇌ Acetaldehyde [cytosol] | several | - | none (spontaneous) | -
L alanine reversible transport via proton symport | L-Alanine [extracellular space] + H+ [extracellular space] ⇌ L-Alanine [cytosol] + H+ [cytosol] | several | - | WP_018296757.1 or WP_018296938.1 | -
Alanine-Sodium symporter | L-Alanine [extracellular space] + Sodium [extracellular space] → L-Alanine [cytosol] + Sodium [cytosol] | several | - | WP_018296938.1 | -
Butyrate transport via proton symport, reversible | Butyrate (n-C4:0) [extracellular space] + H+ [extracellular space] ⇌ Butyrate (n-C4:0) [cytosol] + H+ [cytosol] | several | - | - | -
Benzoate transport (diffusion) | Benzoate [extracellular space] ⇌ Benzoate [cytosol] | several | - | none (spontaneous) | -
Choline transport via proton symport | Choline [extracellular space] + H+ [extracellular space] ⇌ Choline [cytosol] + H+ [cytosol] | several | - | WP_018297675.1 | -
Citrate reversible transport via symport | Citrate [extracellular space] + H+ [extracellular space] → Citrate [cytosol] + H+ [cytosol] | several | - | WP_018298123.1 | -
CO2 transporter via diffusion | CO2 [extracellular space] ⇌ CO2 [cytosol] | several | - | none (spontaneous) | -
Cytidine transport in via sodium symport | Cytidine [extracellular space] + Sodium [extracellular space] → Cytidine [cytosol] + Sodium [cytosol] | several | - | - | -
Deoxyadenosine transport in via proton symport | Deoxyadenosine [extracellular space] + H+ [extracellular space] → Deoxyadenosine [cytosol] + H+ [cytosol] | several | - | WP_018297345.1 | -
D-glucose transport in via proton symport | D-Glucose [extracellular space] + H+ [extracellular space] → D-Glucose [cytosol] + H+ [cytosol] | several | - | WP_018297247.1 | -
Glycine reversible transport via proton symport | Glycine [extracellular space] + H+ [extracellular space] ⇌ Glycine [cytosol] + H+ [cytosol] | several | - | WP_018296938.1 | -
Guanosine transport in via proton symport | Guanosine [extracellular space] + H+ [extracellular space] → Guanosine [cytosol] + H+ [cytosol] | several | - | WP_018297345.1 | -
Guanine reversible transport via proton symport | Guanine [extracellular space] + H+ [extracellular space] → Guanine [cytosol] + H+ [cytosol] | several | - | WP_026196325.1 | -
H2O transport via diffusion | H2O [extracellular space] ⇌ H2O [cytosol] | several | - | none (spontaneous) | -
H2St | Hydrogen sulfide [extracellular space] ⇌ Hydrogen sulfide [cytosol] | several | - | none (spontaneous) | -
Hypoxanthine reversible transport via proton symport | H+ [extracellular space] + Hypoxanthine [extracellular space] → H+ [cytosol] + Hypoxanthine [cytosol] | several | - | WP_026196325.1 | -
Potassium reversible transport  via proton symport | H+ [extracellular space] + Potassium [extracellular space] → H+ [cytosol] + Potassium [cytosol] | several | - | WP_033377892.1 or WP_083912631.1 | -
Lactose transport via proton symport | H+ [extracellular space] + Lactose [extracellular space] ⇌ H+ [cytosol] + Lactose [cytosol] | several | - | - | -
Sodium proton antiporter  HNA is 11 | Sodium [cytosol] + H+ [extracellular space] → H+ [cytosol] + Sodium [extracellular space] | several | - | WP_018297284.1 or WP_018297285.1 or WP_018297286.1 or WP_018297947.1 | -
Nicotinamide acid uptake | Nicotinamide [extracellular space] → Nicotinamide [cytosol] | several | - | - | -
Ammonia reversible transport | Ammonium [extracellular space] ⇌ Ammonium [cytosol] | several | - | WP_018297013.1 (can also be spontaneous) | -
NO transport (diffusion) | Nitric oxide [extracellular space] ⇌ Nitric oxide [cytosol] | several | - | - | -
O2 transport  diffusion | O2 [extracellular space] ⇌ O2 [cytosol] | several | - | none (spontaneous) | -
Phosphate reversible transport via symport | H+ [extracellular space] + Phosphate [extracellular space] ⇌ H+ [cytosol] + Phosphate [cytosol] | several | - | WP_018296782.1 | -
Pantothenate reversible transport via proton symport | H+ [extracellular space] + (R)-Pantothenate [extracellular space] ⇌ H+ [cytosol] + (R)-Pantothenate [cytosol] | several | - | WP_018297603.1 | -
L proline reversible transport via proton symport | H+ [extracellular space] + L-Proline [extracellular space] ⇌ H+ [cytosol] + L-Proline [cytosol] | several | - | WP_018295819.1 | -
Na+/Proline-L symporter | Sodium [extracellular space] + L-Proline [extracellular space] → Sodium [cytosol] + L-Proline [cytosol] | several | - | WP_018295819.1 | -
Putrescine transport in via proton symport, reversible | H+ [extracellular space] + Putrescine [extracellular space] → H+ [cytosol] + Putrescine [cytosol] | several | - | - | -
Spermidine transport out via proton antiport | Spermidine [cytosol] + H+ [extracellular space] → H+ [cytosol] + Spermidine [extracellular space] | several | - | WP_018295842.1 | -
Uridine transport in via sodium symport | Sodium [extracellular space] + Uridine [extracellular space] → Sodium [cytosol] + Uridine [cytosol] | several | - | - | -
Xanthosine transport in via proton symport | H+ [extracellular space] + Xanthosine [extracellular space] ⇌ H+ [cytosol] + Xanthosine [cytosol] | several | - | WP_018297345.1 | -

Genes: WP_018295867.1, WP_018296757.1, WP_018296938.1, WP_018297675.1, WP_018298123.1, WP_018297345.1, WP_018297247.1, WP_026196325.1, WP_033377892.1, WP_083912631.1, WP_018297284.1, WP_018297285.1, WP_018297286.1, WP_018297947.1, WP_018297013.1, WP_018296782.1, WP_018297603.1, WP_018295819.1, WP_018295842.1

Subsystem: Transport, extracellular